# Glycosylphosphatidylinositol (GPI)-anchor biosynthesis - Echinops telfairi (small Madagascar hedgehog)
KEGG pathway etf00563
Organism: Echinops telfairi (small Madagascar hedgehog) (Eukaryotes > Animals > Mammals > other Eutheria)
Genes are placed on KEGG's reference pathway by orthology. The organism may not use every step.
Class: Metabolism > Glycan biosynthesis and metabolism

[GPI-anchor remodeling (module M00983, complete in this genome)]
(1) C22970 => C22971. C22970 + H2O <=> C22971 + Hexadecanoic acid (R13398, EC 3.-.-.-). Catalysed by GPI inositol-deacylase: PGAP1 (101655213).
(2) C22971 => C22963. C22971 + H2O <=> C22963 + Ethanolamine phosphate (R13399, EC 3.1.-.-). Catalysed by ethanolamine phosphate phosphodiesterase: MPPE1 (101652707).
(3) C22963 => C22964. C22963 + H2O <=> C22964 + Unsaturated fatty acid (R13394, EC 3.1.1.-). Catalysed by post-GPI attachment to proteins factor 3: PGAP3 (101639867).
(4) C22964 => C22965. C22964 + Stearoyl-CoA <=> C22965 + CoA (R13396, EC 2.3.1.-). Catalysed by post-GPI attachment to proteins factor 2: PGAP2 (101654625).

[GPI-anchor biosynthesis, core oligosaccharide (module M00065, partly present)]
(1) 1-Phosphatidyl-D-myo-inositol => (GlcNAc)1 (Ino-P)1. UDP-N-acetyl-D-glucosamine + 1-Phosphatidyl-D-myo-inositol <=> UDP + G00143 (R05916, EC 2.4.1.198). Catalysed by phosphatidylinositol N-acetylglucosaminyltransferase subunit A: PIGA (101638186); phosphatidylinositol N-acetylglucosaminyltransferase subunit H: PIGH (101650189); phosphatidylinositol N-acetylglucosaminyltransferase subunit C: PIGC (101649185); phosphatidylinositol N-acetylglucosaminyltransferase subunit Q: PIGQ (101649724); phosphatidylinositol N-acetylglucosaminyltransferase subunit P: 115871657; dolichol phosphate-mannose biosynthesis regulatory protein: DPM2 (101643120); phosphatidylinositol N-acetylglucosaminyltransferase subunit Y: PIGY (101659804).
(2) (GlcNAc)1 (Ino-P)1 => (GlcN)1 (Ino-P)1. G00143 + H2O <=> G00144 + Acetate (R05917, EC 3.5.1.89). Catalysed by N-acetylglucosaminylphosphatidylinositol deacetylase: PIGL (101650245).
(3) (GlcN)1 (Ino-P)1 => (GlcN)1 (Ino(acyl)-P)1. Reaction R05918. No gene is listed for this step.
(4) (GlcN)1 (Ino(acyl)-P)1 => (GlcN)1 (Ino(acyl)-P)1 (Man)1. Dolichyl phosphate D-mannose + G00145 <=> Dolichyl phosphate + G00146 (R05919, EC 2.4.1.-). Catalysed by GPI mannosyltransferase 1 subunit M: PIGM (101664411); GPI mannosyltransferase 1 subunit X: PIGX (101654645).
(5) (GlcN)1 (Ino(acyl)-P)1 (Man)1 <=> (GlcN)1 (Ino(acyl)-P)1 (Man)2. G00146 + Dolichyl phosphate D-mannose <=> G13128 + Dolichyl phosphate (R12350, EC 2.4.1.-). Catalysed by GPI mannosyltransferase 2: PIGV (101658471).
(6) (GlcN)1 (Ino(acyl)-P)1 (Man)2 <=> (GlcN)1 (Ino(acyl)-P)1 (Man)2 (EtN)1 (P)1. G13128 + Phosphatidylethanolamine <=> G00148 + 1,2-Diacyl-sn-glycerol (R12351, EC 2.7.-.-). Catalysed by GPI ethanolamine phosphate transferase 1: 101661810.
(7) (GlcN)1 (Ino(acyl)-P)1 (Man)2 (EtN)1 (P)1 => (GlcN)1 (Ino(acyl)-P)1 (Man)3 (EtN)1 (P)1. Dolichyl phosphate D-mannose + G00148 <=> Dolichyl phosphate + G00149 (R05922, EC 2.4.1.-). Catalysed by GPI mannosyltransferase 3: PIGB (101640073).
(8) (GlcN)1 (Ino(acyl)-P)1 (Man)3 (EtN)1 (P)1 => (GlcN)1 (Ino(acyl)-P)1 (Man)3 (EtN)2 (P)2. Phosphatidylethanolamine + G00149 <=> 1,2-Diacyl-sn-glycerol + G13044 (R08107, EC 2.7.-.-). Catalysed by GPI ethanolamine phosphate transferase 2/3 subunit F: PIGF (101645059); GPI ethanolamine phosphate transferase 3 subunit O: PIGO (101651504).
(9) (GlcN)1 (Ino(acyl)-P)1 (Man)3 (EtN)2 (P)2 => (GlcN)1 (Ino(acyl)-P)1 (Man)3 (EtN)3 (P)3. Phosphatidylethanolamine + G13044 <=> 1,2-Diacyl-sn-glycerol + G13152 (R12702, EC 2.7.-.-). Catalysed by GPI ethanolamine phosphate transferase 2/3 subunit F: PIGF; ethanolamine phosphate transferase 2 subunit G: PIGG (101661255).

[Further reactions]
* (GlcN)1 (Ino-P)1 => 6-(alpha-D-glucosaminyl)-1D-myo-inositol. G00144 + H2O <=> 6-(alpha-D-glucosaminyl)-1D-myo-inositol + Phosphatidate (R06623, EC 3.1.4.50). Catalysed by glycosylphosphatidylinositol phospholipase D: GPLD1 (101648291).
* Dolichyl phosphate D-mannose + (GlcN)1 (Ino(acyl)-P)1 (Man)3 (EtN)1 (P)1 => (GlcN)1 (Ino(acyl)-P)1 (Man)4 (EtN)1 (P)1. Dolichyl phosphate D-mannose + G00149 <=> Dolichyl phosphate + G00140 (R07129, EC 2.4.1.-). Catalysed by GPI mannosyltransferase 4: PIGZ (101656214).
* (GlcN)1 (Ino(acyl)-P)1 (Man)4 (EtN)1 (P)1 + Phosphatidylethanolamine => (GlcN)1 (Ino(acyl)-P)1 (Man)4 (EtN)2 (P)2. Phosphatidylethanolamine + G00140 <=> 1,2-Diacyl-sn-glycerol + G00141 (R05923, EC 2.7.-.-). Catalysed by GPI ethanolamine phosphate transferase 2/3 subunit F: PIGF; GPI ethanolamine phosphate transferase 3 subunit O: PIGO.
* (GlcN)1 (Ino(acyl)-P)1 (Man)4 (EtN)2 (P)2 + Phosphatidylethanolamine => (GlcN)1 (Ino(acyl)-P)1 (Man)4 (EtN)3 (P)3. Phosphatidylethanolamine + G00141 <=> 1,2-Diacyl-sn-glycerol + G00151 (R05924, EC 2.7.-.-). Catalysed by GPI ethanolamine phosphate transferase 2/3 subunit F: PIGF; ethanolamine phosphate transferase 2 subunit G: PIGG.
* C22972 => Hexadecanoic acid + C22966. C22972 + H2O <=> C22966 + Hexadecanoic acid (R12687, EC 3.-.-.-). Catalysed by GPI inositol-deacylase: PGAP1.
* C22966 => C22967. C22966 + H2O <=> C22967 + Unsaturated fatty acid (R13395, EC 3.1.1.-). Catalysed by post-GPI attachment to proteins factor 3: PGAP3.
* (GlcN)1 (Man)3 (EtN)2 (P)2 (protein)1 (Ino-P)1 => (GalNAc)1 (GlcN)1 (Man)3 (EtN)2 (P)2 (protein)1 (Ino-P)1. UDP-N-acetyl-D-galactosamine + G13046 <=> UDP + G13350 (R13390). Catalysed by post-GPI attachment to proteins factor 4: PGAP4 (101648594).
* (GalNAc)1 (GlcN)1 (Man)3 (EtN)2 (P)2 (protein)1 (Ino-P)1 => (Gal)1 (GalNAc)1 (GlcN)1 (Man)3 (EtN)2 (P)2 (protein)1 (Ino-P)1. UDP-D-galactose + G13350 <=> UDP + G13351 (R13391, EC 2.4.1.62). Catalysed by ganglioside galactosyltransferase: B3GALT4 (101653267).

[Other genes on the map]
* GPAA1 (101642093): GPI-anchor transamidase subunit GAA1 [K05289]
* PIGK (101658114): GPI-anchor transamidase subunit K [K05290]
* PIGS (101656604): GPI-anchor transamidase subunit S [K05291]
* PIGT (101652455): GPI-anchor transamidase subunit T [K05292]
* PIGU (101655296): GPI-anchor transamidase subunit U [K05293]

[Modules complete in this genome]
* GPI-anchor remodeling (M00983)
